Pathway: Propanoate metabolism - Cyanobacterium endosymbiont of Rhopalodia gibberula
KEGG pathway cer00640
Organism: Cyanobacterium endosymbiont of Rhopalodia gibberula (Prokaryotes > Bacteria > Cyanobacteriota > unclassified Cyanobacteria)
Projected from a reference pathway through KEGG orthologs, so not all of it need apply to this organism.
Class: Metabolism > Carbohydrate metabolism

Reactions
- (Z)-But-2-ene-1,2,3-tricarboxylate <=> (2S,3R)-3-Hydroxybutane-1,2,3-tricarboxylate. (2S,3R)-3-Hydroxybutane-1,2,3-tricarboxylate <=> (Z)-But-2-ene-1,2,3-tricarboxylate + H2O (R04425, EC 4.2.1.99). Catalysed by aconitate hydratase 2 / 2-methylisocitrate dehydratase: acnB (RGRSB_1058).
- Enzyme N6-(dihydrolipoyl)lysine => Enzyme N6-(lipoyl)lysine. Enzyme N6-(dihydrolipoyl)lysine + NAD+ <=> Enzyme N6-(lipoyl)lysine + NADH + H+ (R07618, EC 1.8.1.4). Catalysed by dihydrolipoyl dehydrogenase: lpdA (RGRSB_0376).
- Propanoate <=> Propanoyl phosphate. ATP + Propanoate <=> ADP + Propanoyl phosphate (R01353, EC 2.7.2.1). Catalysed by acetate kinase: ackA (RGRSB_0882).
- Acetyl-CoA => Malonyl-CoA. ATP + Acetyl-CoA + HCO3- <=> ADP + Orthophosphate + Malonyl-CoA (R00742, EC 6.4.1.2). Catalysed by acetyl-CoA carboxylase, biotin carboxylase subunit: accC (RGRSB_0940); acetyl-CoA carboxylase carboxyl transferase subunit alpha: accA (RGRSB_1294); acetyl-CoA carboxylase carboxyl transferase subunit beta: accD (RGRSB_1703); acetyl-CoA carboxylase biotin carboxyl carrier protein: accB (RGRSB_1184).
- Succinate <=> Succinyl-CoA. ATP + Succinate + CoA <=> ADP + Orthophosphate + Succinyl-CoA (R00405, EC 6.2.1.5). Catalysed by succinyl-CoA synthetase alpha subunit: sucD (RGRSB_0322); succinyl-CoA synthetase beta subunit: sucC (RGRSB_0323).
